Peptidoglycan biosynthesis in Brenneria roseae subsp. americana

Class: Cell wall biogenesis. Proteins placed by automatic annotation (unreviewed entries).

Member: D-alanine--D-alanine ligase (EC 6.3.2.4). Genes: ddl (B4923_00925, A0A2U1U218)
  2 D-alanine + ATP = D-alanyl-D-alanine + ADP + phosphate + H(+) [RHEA:11224]
Member: UDP-N-acetylmuramate dehydrogenase (EC 1.3.1.98). Genes: murB (B4923_20485, A0A2U1TIL4)
  UDP-N-acetyl-alpha-D-muramate + NADP(+) = UDP-N-acetyl-3-O-(1-carboxyvinyl)-alpha-D-glucosamine + NADPH + H(+) [RHEA:12248]
Member: glutamate racemase (EC 5.1.1.3). Genes: murI (B4923_19165, A0A2U1TJW4)
  L-glutamate = D-glutamate [RHEA:12813]
Member: UDP-N-acetylmuramoyl-L-alanine--D-glutamate ligase (EC 6.3.2.9). Genes: murD (B4923_00905, A0A2U1U248)
  UDP-N-acetyl-alpha-D-muramoyl-L-alanine + D-glutamate + ATP = UDP-N-acetyl-alpha-D-muramoyl-L-alanyl-D-glutamate + ADP + phosphate + H(+) [RHEA:16429]
Member: UDP-N-acetylglucosamine 1-carboxyvinyltransferase (EC 2.5.1.7). Genes: murA (B4923_07705, A0A2U1TUN4)
  phosphoenolpyruvate + UDP-N-acetyl-alpha-D-glucosamine = UDP-N-acetyl-3-O-(1-carboxyvinyl)-alpha-D-glucosamine + phosphate [RHEA:18681]
Member: UDP-N-acetylmuramate--L-alanine ligase (EC 6.3.2.8). Genes: murC (B4923_00920, A0A2U1U234)
  UDP-N-acetyl-alpha-D-muramate + L-alanine + ATP = UDP-N-acetyl-alpha-D-muramoyl-L-alanine + ADP + phosphate + H(+) [RHEA:23372]
Member: UDP-N-acetylmuramoyl-L-alanyl-D-glutamate--2,6-diaminopimelate ligase (EC 6.3.2.13). Genes: murE (B4923_00890, A0A2U1U232)
  UDP-N-acetyl-alpha-D-muramoyl-L-alanyl-D-glutamate + meso-2,6-diaminopimelate + ATP = UDP-N-acetyl-alpha-D-muramoyl-L-alanyl-gamma-D-glutamyl-meso-2,6-diaminopimelate + ADP + phosphate + H(+) [RHEA:23676]
Member: peptidoglycan glycosyltransferase (EC 2.4.99.28). Genes: mrcB (B4923_18490, A0A2U1TKD1), B4923_12695 (A0A2U1TQK5), mtgA (B4923_07795, A0A2U1TUR0), mrdB (B4923_03830, A0A2U1U0J1), ftsW (B4923_00910, A0A2U1U233)
  [GlcNAc-(1->4)-Mur2Ac(oyl-L-Ala-gamma-D-Glu-L-Lys-D-Ala-D-Ala)](n)-di-trans,octa-cis-undecaprenyl diphosphate + beta-D-GlcNAc-(1->4)-Mur2Ac(oyl-L-Ala-gamma-D-Glu-L-Lys-D-Ala-D-Ala)-di-trans,octa-cis-undecaprenyl diphosphate = [GlcNAc-(1->4)-Mur2Ac(oyl-L-Ala-gamma-D-Glu-L-Lys-D-Ala-D-Ala)](n+1)-di-trans,octa-cis-undecaprenyl diphosphate + di-trans,octa-cis-undecaprenyl diphosphate + H(+) [RHEA:23708]
Member: UDP-N-acetylmuramoyl-tripeptide--D-alanyl-D-alanine ligase (EC 6.3.2.10). Genes: murF (B4923_00895, A0A2U1U220)
  D-alanyl-D-alanine + UDP-N-acetyl-alpha-D-muramoyl-L-alanyl-gamma-D-glutamyl-meso-2,6-diaminopimelate + ATP = UDP-N-acetyl-alpha-D-muramoyl-L-alanyl-gamma-D-glutamyl-meso-2,6-diaminopimeloyl-D-alanyl-D-alanine + ADP + phosphate + H(+) [RHEA:28374]
Member: phospho-N-acetylmuramoyl-pentapeptide-transferase (EC 2.7.8.13). Genes: mraY (B4923_00900, A0A2U1U205)
  UDP-N-acetyl-alpha-D-muramoyl-L-alanyl-gamma-D-glutamyl-meso-2,6-diaminopimeloyl-D-alanyl-D-alanine + di-trans,octa-cis-undecaprenyl phosphate = di-trans,octa-cis-undecaprenyl diphospho-N-acetyl-alpha-D-muramoyl-L-alanyl-D-glutamyl-meso-2,6-diaminopimeloyl-D-alanyl-D-alanine + UMP [RHEA:28386]
Member: undecaprenyldiphospho-muramoylpentapeptide beta-N-acetylglucosaminyltransferase (EC 2.4.1.227). Genes: murG (B4923_00915, A0A2U1U211)
  di-trans,octa-cis-undecaprenyl diphospho-N-acetyl-alpha-D-muramoyl-L-alanyl-D-glutamyl-meso-2,6-diaminopimeloyl-D-alanyl-D-alanine + UDP-N-acetyl-alpha-D-glucosamine = di-trans,octa-cis-undecaprenyl diphospho-[N-acetyl-alpha-D-glucosaminyl-(1->4)]-N-acetyl-alpha-D-muramoyl-L-alanyl-D-glutamyl-meso-2,6-diaminopimeloyl-D-alanyl-D-alanine + UDP + H(+) [RHEA:31227]
Other members. Genes: B4923_17915 (A0A2U1TKS4), B4923_16670 (A0A2U1TLU1), B4923_13445 (A0A2U1TPK5), mviN (B4923_13575, A0A2U1TPL6), B4923_11870 (A0A2U1TRT5), B4923_04295 (A0A2U1TXM2), mrdA (B4923_03835, A0A2U1U0I5), B4923_03820 (A0A2U1U0K7), ftsI (B4923_00885, A0A2U1U246)
